Predicted complex HCN1-HCN2-HCN4
Organism: Homo sapiens
Complex Portal accession: CPX-18450

Components:
- HCN1 (Potassium/sodium hyperpolarization-activated cyclic nucleotide-gated channel 1, UniProt O60741)
- HCN2 (Potassium/sodium hyperpolarization-activated cyclic nucleotide-gated channel 2, UniProt Q9UL51)
- HCN4 (Potassium/sodium hyperpolarization-activated cyclic nucleotide-gated channel 4, UniProt Q9Y3Q4)

hu.MAP: huMAP3_10072.1
Evidence: machine learning method evidence used in automatic assertion (ECO:0008004)